Organism: Syphacia muris. Proteins placed by automatic annotation (unreviewed entries).

Member: ribonucleoside-diphosphate reductase (EC 1.17.4.1). Genes: A0A0N5ALJ3
  a 2'-deoxyribonucleoside 5'-diphosphate + [thioredoxin]-disulfide + H2O = a ribonucleoside 5'-diphosphate + [thioredoxin]-dithiol [RHEA:23252]

Pathway: DNA replication (genetic information processing) in Syphacia muris.
